Pathway: Aminobenzoate degradation - Sulfitobacter sp. SK012
KEGG pathway sulz00627
Organism: Sulfitobacter sp. SK012 (Prokaryotes > Bacteria > Alphaproteobacteria > Sulfitobacter)
The steps and any description are KEGG's general ones. This genome's genes are matched to them by orthology.
Class: Metabolism > Xenobiotics biodegradation and metabolism

Reactions
Anthranilate => Anthraniloyl-CoA. ATP + Anthranilate + CoA <=> AMP + Diphosphate + Anthraniloyl-CoA (R00982, EC 6.2.1.32). Catalysed by 2-aminobenzoate-CoA ligase: C1J03_14395.
Anthraniloyl-CoA => 2-Amino-5-oxocyclohex-1-enecarbonyl-CoA. Anthraniloyl-CoA + Oxygen + 2 NADH + 2 H+ <=> 2-Amino-5-oxocyclohex-1-enecarbonyl-CoA + H2O + 2 NAD+ (R03998, EC 1.14.13.40). Catalysed by anthraniloyl-CoA monooxygenase: C1J03_14420.
Anthraniloyl-CoA => 2-Amino-5-oxocyclohex-1-enecarbonyl-CoA. Anthraniloyl-CoA + Oxygen + 2 NADPH + 2 H+ <=> 2-Amino-5-oxocyclohex-1-enecarbonyl-CoA + H2O + 2 NADP+ (R03999, EC 1.14.13.40). Catalysed by anthraniloyl-CoA monooxygenase: C1J03_14420.
4-Hydroxybenzoate => 4-Hydroxybenzoyl-CoA. ATP + 4-Hydroxybenzoate + CoA <=> AMP + Diphosphate + 4-Hydroxybenzoyl-CoA (R01300, EC 6.2.1.27). Catalysed by 4-hydroxybenzoate-CoA ligase: C1J03_02525.
Benzoate => Benzoyl-CoA. ATP + Benzoate + CoA <=> AMP + Diphosphate + Benzoyl-CoA (R01422, EC 6.2.1.25). Catalysed by 4-hydroxybenzoate-CoA ligase: C1J03_02525.
Phenol => Catechol. Phenol + Oxygen + NADPH + H+ <=> Catechol + NADP+ + H2O (R00815, EC 1.14.13.7). Catalysed by phenol 2-monooxygenase (NADPH): C1J03_22775.
Benzonitrile => Benzoate. Benzonitrile + 2 H2O <=> Benzoate + Ammonia (R05591, EC 3.5.5.1). Catalysed by nitrilase: C1J03_10830.
Benzonitrile => Benzamide. Benzonitrile + H2O <=> Benzamide (R05596, EC 4.2.1.84). Catalysed by nitrile hydratase subunit alpha: nthA (C1J03_16155); nitrile hydratase subunit beta: nthB (C1J03_16150).
Benzamide => Benzoate. Benzamide + H2O <=> Benzoate + Ammonia (R05590, EC 3.5.1.4). Catalysed by amidase: C1J03_10845, C1J03_13555, C1J03_19215.

Compounds on the reference map, across all species
Catechol; Anthranilate; Phenol; 4-Hydroxybenzoate; Benzoate; 2,3-Dihydroxybenzoate; 3,4-Dihydroxybenzoate; Benzaldehyde; Aniline; p-Benzoquinone; Benzoyl-CoA; Hydroquinone; 4-Aminobenzoate; 3-Hydroxyanthranilate; 4-Hydroxybenzaldehyde; 4-Hydroxy-3-methoxy-benzaldehyde; 4-Nitrophenol; Crotonoyl-CoA; 1,2,3-Trihydroxybenzene; (S)-3-Hydroxybutanoyl-CoA; Gallate; o-Methoxyphenol; (R)-Mandelate; (S)-Mandelate; 2-Aminophenol; alpha-Oxo-benzeneacetic acid; Phloroglucinol; 2-Maleylacetate; 4-Nitrocatechol; Anthraniloyl-CoA; 4-Hydroxyaniline; Hydroxylaminobenzene; Phenolic phosphate; Benzene-1,2,4-triol; 4-Hydroxybenzoyl-CoA; (S)-4-Hydroxymandelate; 4-Nitrophenyl phosphate; 4-Hydroxyphenylglyoxylate; 2-Pyrone-4,6-dicarboxylate; 2-Aminomuconate semialdehyde; (1E)-4-Oxobut-1-ene-1,2,4-tricarboxylate; 4-Carboxy-2-hydroxymuconate semialdehyde; 2-Amino-5-oxocyclohex-1-enecarbonyl-CoA; 3-O-Methylgallate; Benzoyl phosphate; Vanillyl alcohol; 4-Aminobenzenesulfonate; Terephthalate; Parathion; Aminoparathion; Paraoxon; Diethylthiophosphoric acid; Diethylphosphoric acid; Vanillate; 4-Carboxy-4'-sulfoazobenzene; 4-Sulfocatechol; 3-Sulfomuconate; 4-Sulfolactone; Dihydrophloroglucinol; Nitrobenzene; Nitrosobenzene; 2-Hydroxy-1,4-benzoquinone; (R)-Mandelamide; 1,4-Cyclohexanedione; Benzonitrile; Benzamide; Syringic acid; 3-Nitrophenol; 3-Hydroxyaminophenol; Aminohydroquinone; Phenylboronic acid; o-Nitrobenzoate; o-Hydroxylaminobenzoate; Cyclopropanecarboxylate; Cyclopropanecarboxyl-CoA; 3-Hydroxy-5-oxohexanoate; 3-Hydroxy-5-oxohexanoyl-CoA; Thiobenzamide; Thiobenzamide S-oxide; Thiobenzamide S,S-dioxide; 5-Carboxyvanillic acid; 4-Carboxy-2-hydroxy-6-methoxy-6-oxohexa-2,4-dienoate; 5,5'-Dehydrodivanillate; 2,2',3-Trihydroxy-3'-methoxy-5,5'-dicarboxybiphenyl; 4-[2-(5-Carboxy-2-hydroxy-3-methoxyphenyl)-2-oxoethylidene]-2-hydroxy-2-pentenedioate; 4-Aminocatechol

Related pathways
Chlorocyclohexane and chlorobenzene degradation; Benzoate degradation; Tryptophan metabolism
